Protoporphyrin-IX biosynthesis in Pseudidiomarina halophila

Class: Porphyrin-containing compound metabolism. Proteins placed by automatic annotation (unreviewed entries).

Sub-pathway: 5-aminolevulinate from L-glutamyl-tRNA(Glu)
Step 1 of 2: glutamyl-tRNA reductase (EC 1.2.1.70). Genes: hemA (CWI69_01700, A0A432XZH9)
  (S)-4-amino-5-oxopentanoate + tRNA(Glu) + NADP(+) = L-glutamyl-tRNA(Glu) + NADPH + H(+) [RHEA:12344]
Step 2 of 2: glutamate-1-semialdehyde 2,1-aminomutase (EC 5.4.3.8). Genes: hemL (CWI69_10920, A0A432XSD2)
  (S)-4-amino-5-oxopentanoate = 5-aminolevulinate [RHEA:14265]

Sub-pathway: coproporphyrinogen-III from 5-aminolevulinate
Step 1 of 4: porphobilinogen synthase (EC 4.2.1.24). Genes: CWI69_10250 (A0A432XTG9)
  2 5-aminolevulinate = porphobilinogen + 2 H2O + H(+) [RHEA:24064]
Step 2 of 4: hydroxymethylbilane synthase (EC 2.5.1.61). Genes: hemC (CWI69_09170, A0A432XSV6)
  4 porphobilinogen + H2O = hydroxymethylbilane + 4 NH4(+) [RHEA:13185]
Step 3 of 4: uroporphyrinogen-III synthase (EC 4.2.1.75). Genes: CWI69_09165 (A0A432XT56)
  hydroxymethylbilane = uroporphyrinogen III + H2O [RHEA:18965]
Step 4 of 4: uroporphyrinogen decarboxylase (EC 4.1.1.37). Genes: hemE (CWI69_10610, A0A432XTP3)
  uroporphyrinogen III + 4 H(+) = coproporphyrinogen III + 4 CO2 [RHEA:19865]

Sub-pathway: protoporphyrinogen-IX from coproporphyrinogen-III (AdoMet route)
Step 1 of 1: coproporphyrinogen dehydrogenase (EC 1.3.98.3). Genes: hemN (CWI69_09410, A0A432XT23)
  coproporphyrinogen III + 2 S-adenosyl-L-methionine = protoporphyrinogen IX + 2 5'-deoxyadenosine + 2 L-methionine + 2 CO2 [RHEA:15425]

Sub-pathway: protoporphyrinogen-IX from coproporphyrinogen-III (O2 route)
Step 1 of 1: coproporphyrinogen oxidase (EC 1.3.3.3). Genes: hemF (CWI69_06550, A0A432XVQ8)
  coproporphyrinogen III + O2 + 2 H(+) = protoporphyrinogen IX + 2 CO2 + 2 H2O [RHEA:18257]

Sub-pathway: protoporphyrin-IX from protoporphyrinogen-IX
Step 1 of 1. Genes: CWI69_10930 (A0A432XS61)
  protoporphyrinogen IX + 3 A = protoporphyrin IX + 3 AH2 [RHEA:62000]
